Organism: Bathycoccus prasinos. Proteins placed by automatic annotation (unreviewed entries).

Sub-pathway: D-glyceraldehyde 3-phosphate and glycerone phosphate from D-glucose
Step 2 of 4: glucose-6-phosphate isomerase (EC 5.3.1.9). Genes: pgi (Bathy13g00670, K8ENB0)
  alpha-D-glucose 6-phosphate = beta-D-fructose 6-phosphate [RHEA:11816]
Step 3 of 4: 6-phosphofructokinase (EC 2.7.1.11). Genes: Bathy12g00980 (K8ELW9)
  beta-D-fructose 6-phosphate + ATP = beta-D-fructose 1,6-bisphosphate + ADP + H(+) [RHEA:16109]
Step 4 of 4: fructose-bisphosphate aldolase (EC 4.1.2.13). Genes: Bathy11g01440 (K8EKY3), Bathy08g04070 (K8EYL5), Bathy06g02350 (K8F653), Bathy08g01580 (K8F858)
  beta-D-fructose 1,6-bisphosphate = D-glyceraldehyde 3-phosphate + dihydroxyacetone phosphate [RHEA:14729]

Sub-pathway: pyruvate from D-glyceraldehyde 3-phosphate
Step 3 of 5: phosphoglycerate mutase (2,3-diphosphoglycerate-dependent) (EC 5.4.2.11); phosphoglycerate mutase (2,3-diphosphoglycerate-independent) (EC 5.4.2.12). Genes: Bathy01g05390 (K8E929)
  (2R)-2-phosphoglycerate = (2R)-3-phosphoglycerate [RHEA:15901]
Step 5 of 5: pyruvate kinase (EC 2.7.1.40). Genes: Bathy06g05010 (K8EG31), Bathy07g04060 (K8F1X2), Bathy07g04850 (K8F2V6), Bathy09g02100 (K8F399), Bathy17g00420 (K8FDF7), Bathy07g04780 (K8FEN3)
  pyruvate + ATP = phosphoenolpyruvate + ADP + H(+) [RHEA:18157]

Not placed at a step:
Other members. Genes: Bathy01g01440 (K8E939)

Pathway: glycolysis (carbohydrate degradation) in Bathycoccus prasinos.
